A KEGG organism pathway
Organism: Pseudazoarcus pumilus (Prokaryotes > Bacteria > Betaproteobacteria > Pseudazoarcus)
Projected from a reference pathway through KEGG orthologs, so not all of it need apply to this organism.

Reaction sequence 1 (genes listed for only part of it)
(1) Propanoyl-CoA => (S)-Methylmalonyl-CoA. ATP + Propanoyl-CoA + HCO3- <=> ADP + Orthophosphate + (S)-Methylmalonyl-CoA (R01859, EC 6.4.1.3). Catalysed by propionyl-CoA carboxylase alpha subunit: accC (C0099_02855); propionyl-CoA carboxylase beta subunit: C0099_02850.
(2) (S)-Methylmalonyl-CoA <=> (R)-Methylmalonyl-CoA. Reaction R02765. No gene is listed for this step.
(3) (R)-Methylmalonyl-CoA <=> Succinyl-CoA (R00833, EC 5.4.99.2). Catalysed by methylmalonyl-CoA mutase: C0099_02840.

Further reactions
  L-Leucine <=> 4-Methyl-2-oxopentanoate. L-Leucine + 2-Oxoglutarate <=> 4-Methyl-2-oxopentanoate + L-Glutamate (R01090, EC 2.6.1.42). Catalysed by branched-chain amino acid aminotransferase: C0099_06925.
  Enzyme N6-(dihydrolipoyl)lysine => Enzyme N6-(lipoyl)lysine. Enzyme N6-(dihydrolipoyl)lysine + NAD+ <=> Enzyme N6-(lipoyl)lysine + NADH + H+ (R07618, EC 1.8.1.4). Catalysed by dihydrolipoyl dehydrogenase: lpdA (C0099_06540), lpdA (C0099_09365).
  (S)-3-Hydroxy-3-methylglutaryl-CoA => Acetoacetate. (S)-3-Hydroxy-3-methylglutaryl-CoA <=> Acetyl-CoA + Acetoacetate (R01360, EC 4.1.3.4). Catalysed by hydroxymethylglutaryl-CoA lyase: C0099_02140.
  2-Methylbut-2-enoyl-CoA => (2S,3S)-3-Hydroxy-2-methylbutanoyl-CoA. (2S,3S)-3-Hydroxy-2-methylbutanoyl-CoA <=> 2-Methylbut-2-enoyl-CoA + H2O (R04204, EC 4.2.1.17). Catalysed by enoyl-CoA hydratase: C0099_05915; 3-hydroxyacyl-CoA dehydrogenase / enoyl-CoA hydratase / 3-hydroxybutyryl-CoA epimerase: C0099_02015.
  (2S,3S)-3-Hydroxy-2-methylbutanoyl-CoA <=> 2-Methylacetoacetyl-CoA. (2S,3S)-3-Hydroxy-2-methylbutanoyl-CoA + NAD+ <=> 2-Methylacetoacetyl-CoA + NADH + H+ (R04203, EC 1.1.1.35). Catalysed by 3-hydroxyacyl-CoA dehydrogenase / enoyl-CoA hydratase / 3-hydroxybutyryl-CoA epimerase: C0099_02015.
  Acetyl-CoA <=> Acetoacetyl-CoA. 2 Acetyl-CoA <=> CoA + Acetoacetyl-CoA (R00238, EC 2.3.1.9). Catalysed by acetyl-CoA C-acetyltransferase: C0099_02010, C0099_11395.
  2-Methylprop-2-enoyl-CoA => (S)-3-Hydroxyisobutyryl-CoA. 2-Methylprop-2-enoyl-CoA + H2O <=> (S)-3-Hydroxyisobutyryl-CoA (R04224, EC 4.2.1.17). Catalysed by enoyl-CoA hydratase: C0099_05915; 3-hydroxyacyl-CoA dehydrogenase / enoyl-CoA hydratase / 3-hydroxybutyryl-CoA epimerase: C0099_02015.
  Methylmalonate => (R)-Methylmalonyl-CoA. Methylmalonate + CoA + ATP <=> (R)-Methylmalonyl-CoA + AMP + Diphosphate (R03383, EC 6.2.1.-). Catalysed by malonyl-CoA/methylmalonyl-CoA synthetase: C0099_14740.
  3-Methylcrotonyl-CoA <=> 3-Hydroxyisovaleryl-CoA. 3-Hydroxyisovaleryl-CoA <=> 3-Methylcrotonyl-CoA + H2O (R04137, EC 4.2.1.17). Catalysed by enoyl-CoA hydratase: C0099_05915; 3-hydroxyacyl-CoA dehydrogenase / enoyl-CoA hydratase / 3-hydroxybutyryl-CoA epimerase: C0099_02015.
  Acetoacetate => Acetoacetyl-CoA. ATP + Acetoacetate + CoA <=> AMP + Diphosphate + Acetoacetyl-CoA (R01357, EC 6.2.1.16). Catalysed by acetoacetyl-CoA synthetase: C0099_09180.
  L-Valine <=> 3-Methyl-2-oxobutanoic acid. L-Valine + 2-Oxoglutarate <=> 3-Methyl-2-oxobutanoic acid + L-Glutamate (R01214, EC 2.6.1.42). Catalysed by branched-chain amino acid aminotransferase: C0099_06925.
  2-Methyl-3-oxopropanoate => Propanoyl-CoA. 2-Methyl-3-oxopropanoate + CoA + NAD+ <=> Propanoyl-CoA + CO2 + NADH + H+ (R00922, EC 1.2.1.27). Catalysed by malonate-semialdehyde dehydrogenase (acetylating) / methylmalonate-semialdehyde dehydrogenase: mmsA (C0099_09580).
  L-Isoleucine <=> (S)-3-Methyl-2-oxopentanoic acid. L-Isoleucine + 2-Oxoglutarate <=> (S)-3-Methyl-2-oxopentanoic acid + L-Glutamate (R02199, EC 2.6.1.42). Catalysed by branched-chain amino acid aminotransferase: C0099_06925.

This pathway is Valine, leucine and isoleucine degradation - Pseudazoarcus pumilus.
KEGG pathway atw00280
Class: Metabolism > Amino acid metabolism
